Pathway: Homologous recombination - Proteus columbae
KEGG pathway pcol03440
Organism: Proteus columbae (Prokaryotes > Bacteria > Enterobacteria > Proteus)
Projected from a reference pathway through KEGG orthologs, so not all of it need apply to this organism.
Only part of this genome's gene assignments is listed here.
Class: Genetic Information Processing > Replication and repair

Homologous recombination (HR) is essential for the accurate repair of DNA double-strand breaks (DSBs), potentially lethal lesions. HR takes place in the late S-G2 phase of the cell cycle and involves the generation of a single-stranded region of DNA, followed by strand invasion, formation of a Holliday junction, DNA synthesis using the intact strand as a template, branch migration and resolution. It is investigated that RecA/Rad51 family proteins play a central role. The breast cancer susceptibility protein Brca2 and the RecQ helicase BLM (Bloom syndrome mutated) are tumor suppressors that maintain genome integrity, at least in part, through HR.

## Genes
- pnp (F1325_01500): polyribonucleotide nucleotidyltransferase [K00962; EC 2.7.7.8]
- ruvC (F1325_10045): crossover junction endodeoxyribonuclease RuvC [K01159; EC 3.1.21.10]
- F1325_06395: AAA family ATPase [K02314; EC 5.6.2.3]
- F1325_06870: AAA family ATPase [K02314; EC 5.6.2.3]
- F1325_07845: helicase [K02314; EC 5.6.2.3]
- dnaB (F1325_17190): replicative DNA helicase [K02314; EC 5.6.2.3]
- dnaG (F1325_15280): DNA primase [K02316; EC 2.7.7.101]
- polA (F1325_17650): DNA polymerase I [K02335; EC 2.7.7.7]
- dnaE (F1325_14790): DNA polymerase III subunit alpha [K02337; EC 2.7.7.7]
- dnaN (F1325_00010): DNA polymerase III subunit beta [K02338; EC 2.7.7.7]
- F1325_01665: DNA polymerase III subunit chi [K02339; EC 2.7.7.7]
- holA (F1325_04955): DNA polymerase III subunit delta [K02340; EC 2.7.7.7]
- holB (F1325_07635): DNA polymerase III subunit delta' [K02341; EC 2.7.7.7]
- dnaQ (F1325_04080): DNA polymerase III subunit epsilon [K02342; EC 2.7.7.7]
- F1325_16025: DNA polymerase III subunit epsilon [K02342; EC 2.7.7.7]
- F1325_03620: DNA polymerase III subunit gamma/tau [K02343; EC 2.7.7.7]
- F1325_16310: DNA polymerase III subunit psi [K02344; EC 2.7.7.7]
- F1325_07540: DNA polymerase III subunit theta [K02345; EC 2.7.7.7]
- F1325_11220: DNA polymerase III subunit theta [K02345; EC 2.7.7.7]
- F1325_11365: DNA polymerase III subunit theta [K02345; EC 2.7.7.7]
- priB (F1325_01255): primosomal replication protein N [K02686]
- F1325_10620: DNA topoisomerase III [K03169; EC 5.6.2.1]
- sbcD (F1325_03230): DNA repair protein SbcD/Mre11 [K03547]
- ruvA (F1325_10040): holliday junction DNA helicase RuvA [K03550]
- ruvB (F1325_10035): Holliday junction branch migration DNA helicase RuvB [K03551; EC 5.6.2.4]
- recA (F1325_04615): recombination protein RecA [K03553]
- recD (F1325_15000): exodeoxyribonuclease V subunit alpha [K03581; EC 3.1.11.5]
- recB (F1325_15005): exodeoxyribonuclease V subunit beta [K03582; EC 3.1.11.5]
- recC (F1325_15015): exodeoxyribonuclease V subunit gamma [K03583; EC 3.1.11.5]
- recO (F1325_13090): DNA repair protein RecO (recombination protein O) [K03584]
- recF (F1325_00015): DNA replication and repair protein RecF [K03629]
- recN (F1325_13170): DNA repair protein RecN (Recombination protein N) [K03631]
- recQ (F1325_01125): ATP-dependent DNA helicase RecQ [K03654; EC 5.6.2.4]
- recG (F1325_17850): ATP-dependent DNA helicase RecG [K03655; EC 5.6.2.4]
- uvrD (F1325_01100): DNA helicase II [K03657; EC 5.6.2.4]
- priA (F1325_00425): primosomal protein N' [K04066; EC 5.6.2.4]
- recR (F1325_03630): recombination protein RecR [K06187]
- recJ (F1325_13460): single-stranded-DNA-specific exonuclease [K07462; EC 3.1.-.-]
